One subsystem of EMBL GEMs Actinomyces nasicola DSM 19116, a genome-scale metabolic model of Actinomyces nasicola DSM 19116: 89 reactions and 38 genes.
The model file names no subsystems; reactions are grouped by the subsystem or pathway that their identifiers have in BiGG, VMH, KEGG or MetaCyc, so a group may be only a fragment of its pathway.

- 1,2-Diacyl-sn-glycerol (dihexadec-9-enoyl, n-C16:1) [periplasm] -> 1,2-Diacyl-sn-glycerol (dihexadec-9-enoyl, n-C16:1) [cytosol]. 1,2 diacylglycerol transport via flipping (periplasm to cytoplasm, n-C16:1), no gene assigned.
- 2-Acyl-sn-glycero-3-phosphoethanolamine (n-C12:0) [periplasm] -> 2-Acyl-sn-glycero-3-phosphoethanolamine (n-C12:0) [cytosol]. 2-Acyl-sn-glycero-3-phosphoethanolamine (n-C12:0) transporter via facilitated diffusion (periplasm), no gene assigned.
- 2-Acyl-sn-glycero-3-phosphoethanolamine (n-C14:0) [periplasm] -> 2-Acyl-sn-glycero-3-phosphoethanolamine (n-C14:0) [cytosol]. 2-Acyl-sn-glycero-3-phosphoethanolamine (n-C14:0) transporter via facilitated diffusion (periplasm), no gene assigned.
- 2-Acyl-sn-glycero-3-phosphoethanolamine (n-C14:1) [periplasm] -> 2-Acyl-sn-glycero-3-phosphoethanolamine (n-C14:1) [cytosol]. 2-Acyl-sn-glycero-3-phosphoethanolamine (n-C14:1) transporter via facilitated diffusion (periplasm), no gene assigned.
- 2-Acyl-sn-glycero-3-phosphoethanolamine (n-C16:0) [periplasm] -> 2-Acyl-sn-glycero-3-phosphoethanolamine (n-C16:0) [cytosol]. 2-Acyl-sn-glycero-3-phosphoethanolamine (n-C16:0) transporter via facilitated diffusion (periplasm), no gene assigned.
- 2-Acyl-sn-glycero-3-phosphoethanolamine (n-C16:1) [periplasm] -> 2-Acyl-sn-glycero-3-phosphoethanolamine (n-C16:1) [cytosol]. 2-Acyl-sn-glycero-3-phosphoethanolamine (n-C16:1) transporter via facilitated diffusion (periplasm), no gene assigned.
- 2-Acyl-sn-glycero-3-phosphoethanolamine (n-C18:0) [periplasm] -> 2-Acyl-sn-glycero-3-phosphoethanolamine (n-C18:0) [cytosol]. 2-Acyl-sn-glycero-3-phosphoethanolamine (n-C18:0) transporter via facilitated diffusion (periplasm), no gene assigned.
- 2-Acyl-sn-glycero-3-phosphoethanolamine (n-C18:1) [periplasm] -> 2-Acyl-sn-glycero-3-phosphoethanolamine (n-C18:1) [cytosol]. 2-Acyl-sn-glycero-3-phosphoethanolamine (n-C18:1) transporter via facilitated diffusion (periplasm), no gene assigned.
- 2-Acyl-sn-glycero-3-phosphoglycerol (n-C12:0) [periplasm] -> 2-Acyl-sn-glycero-3-phosphoglycerol (n-C12:0) [cytosol]. 2-Acyl-sn-glycero-3-phosphoglycerol (n-C12:0) transporter via facilitated diffusion (periplasm), no gene assigned.
- 2-Acyl-sn-glycero-3-phosphoglycerol (n-C14:0) [periplasm] -> 2-Acyl-sn-glycero-3-phosphoglycerol (n-C14:0) [cytosol]. 2-Acyl-sn-glycero-3-phosphoglycerol (n-C14:0) transporter via facilitated diffusion (periplasm), no gene assigned.
- 2-Acyl-sn-glycero-3-phosphoglycerol (n-C14:1) [periplasm] -> 2-Acyl-sn-glycero-3-phosphoglycerol (n-C14:1) [cytosol]. 2-Acyl-sn-glycero-3-phosphoglycerol (n-C14:1) transporter via facilitated diffusion (periplasm), no gene assigned.
- 2-Acyl-sn-glycero-3-phosphoglycerol (n-C16:0) [periplasm] -> 2-Acyl-sn-glycero-3-phosphoglycerol (n-C16:0) [cytosol]. 2-Acyl-sn-glycero-3-phosphoglycerol (n-C16:0) transporter via facilitated diffusion (periplasm), no gene assigned.
- 2-Acyl-sn-glycero-3-phosphoglycerol (n-C16:1) [periplasm] -> 2-Acyl-sn-glycero-3-phosphoglycerol (n-C16:1) [cytosol]. 2-Acyl-sn-glycero-3-phosphoglycerol (n-C16:1) transporter via facilitated diffusion (periplasm), no gene assigned.
- 2-Acyl-sn-glycero-3-phosphoglycerol (n-C18:0) [periplasm] -> 2-Acyl-sn-glycero-3-phosphoglycerol (n-C18:0) [cytosol]. 2-Acyl-sn-glycero-3-phosphoglycerol (n-C18:0) transporter via facilitated diffusion (periplasm), no gene assigned.
- 2-Acyl-sn-glycero-3-phosphoglycerol (n-C18:1) [periplasm] -> 2-Acyl-sn-glycero-3-phosphoglycerol (n-C18:1) [cytosol]. 2-Acyl-sn-glycero-3-phosphoglycerol (n-C18:1) transporter via facilitated diffusion (periplasm), no gene assigned.
- H+ [periplasm] + 3-Oxoadipate [periplasm] <-> H+ [cytosol] + 3-Oxoadipate [cytosol]. 3OXOADPt LPAREN pp RPAREN, no gene assigned.
- Phosphoenolpyruvate [cytosol] + N-Acetyl-D-glucosamine [periplasm] -> N-Acetyl-D-glucosamine 6-phosphate [cytosol] + Pyruvate [cytosol]. N-Acetyl-D-glucosamine transport via PEP:Pyr PTS  (periplasm), encoded by (WP_073716292.1 and WP_073716303.1) or (WP_073716291.1 and WP_073716292.1 and WP_073716293.1).
- Adenine [periplasm] + H+ [periplasm] <-> Adenine [cytosol] + H+ [cytosol]. Adenine transport via proton symport (reversible) (periplasm), encoded by WP_073715794.1.
- L-Alanine [periplasm] + Sodium [periplasm] -> L-Alanine [cytosol] + Sodium [cytosol]. L-alanine transport in via sodium symport (periplasm), encoded by WP_073716179.1.
- Ornithine [cytosol] + L-Arginine [periplasm] <-> L-Arginine [cytosol] + Ornithine [periplasm]. Arginine/ornithine antiporter (periplasm), encoded by WP_083603042.1.
- Phosphoenolpyruvate [cytosol] + L-Ascorbate [periplasm] -> L-ascorbate-6-phosphate [cytosol] + Pyruvate [cytosol]. L-ascorbate transport via PEP:Pyr PTS (periplasm), no gene assigned.
- L-Asparagine [periplasm] + H+ [periplasm] <-> L-Asparagine [cytosol] + H+ [cytosol]. L-asparagine reversible transport via proton symport (periplasm), no gene assigned.
- L-Aspartate [periplasm] + 3 H+ [periplasm] -> L-Aspartate [cytosol] + 3 H+ [cytosol]. L-asparate transport via proton symport (3 H) (periplasm), encoded by WP_083603340.1.
- L-Aspartate [periplasm] + H+ [periplasm] -> L-Aspartate [cytosol] + H+ [cytosol]. L-aspartate transport in via proton symport (periplasm), encoded by WP_073716084.1.
- ATP [cytosol] + H2O [cytosol] + Calcium [periplasm] -> ADP [cytosol] + Calcium [cytosol] + H+ [cytosol] + Phosphate [cytosol]. Calcium transport via ABC system (periplasm) (EC 3.6.3.8), encoded by WP_083602855.1.
- Catechol [periplasm] <-> Catechol [cytosol]. Catechol transport via diffusion   periplasm, no gene assigned.
- Phosphoenolpyruvate [cytosol] + Cellobiose [extracellular space] -> Pyruvate [cytosol] + 6pgg c [cytosol]. Cellobiose transport via PEPPyr PTS, no gene assigned.
- Choline [periplasm] + H+ [periplasm] -> Choline [cytosol] + H+ [cytosol]. Choline transport via proton symport (periplasm), encoded by WP_073716030.1.
- Phosphoenolpyruvate [cytosol] + N,N'-diacetylchitobiose [periplasm] -> Diacetylchitobiose-6-phosphate [cytosol] + Pyruvate [cytosol]. Chitobiose transport via PEP:Pyr PTS (periplasm), encoded by WP_073716291.1.
- CO2 [periplasm] <-> CO2 [cytosol]. CO2 transporter via diffusion (periplasm), spontaneous (no gene).
- ATP [cytosol] + H2O [cytosol] + L-Carnitine [periplasm] -> ADP [cytosol] + L-Carnitine [cytosol] + H+ [cytosol] + Phosphate [cytosol]. L-carnitine transport via ABC system (periplasm), no gene assigned.
- L-Carnitine [periplasm] + H+ [periplasm] <-> L-Carnitine [cytosol] + H+ [cytosol]. L-carnitine outward transport (H+ antiport), encoded by WP_073716584.1.
- D-Carnitine [periplasm] + H+ [periplasm] <-> D-Carnitine [cytosol] + H+ [cytosol]. D-carnitine outward transport (H+ antiport), encoded by WP_073716584.1.
- ATP [cytosol] + H2O [cytosol] + Crotonobetaine [periplasm] -> ADP [cytosol] + Crotonobetaine [cytosol] + H+ [cytosol] + Phosphate [cytosol]. Crotonobetaine transport via ABC system (periplasm), no gene assigned.
- Crotonobetaine [periplasm] + H+ [periplasm] <-> Crotonobetaine [cytosol] + H+ [cytosol]. Cronobetaine outward transport (H+ antiport), encoded by WP_073716584.1.
- D-Alanine [periplasm] + H+ [periplasm] -> D-Alanine [cytosol] + H+ [cytosol]. D-alanine transport in via proton symport (periplasm), no gene assigned.
- H+ [periplasm] + Deoxyribose [periplasm] <-> H+ [cytosol] + Deoxyribose [cytosol]. Deoxy D ribose transport via proton symport periplasm, encoded by WP_083603074.1.
- Formaldehyde [periplasm] <-> Formaldehyde [cytosol]. Formaldehyde transport via diffusion (periplasm), spontaneous (no gene).
- GTP [cytosol] + H2O [cytosol] + Fe3+ [periplasm] -> Fe3+ [cytosol] + GDP [cytosol] + H+ [cytosol] + Phosphate [cytosol]. Iron (III) transport via ABC system (GTP) (periplasm), encoded by WP_073716647.1.
- Fumarate [periplasm] + 3 H+ [periplasm] -> Fumarate [cytosol] + 3 H+ [cytosol]. Fumarate transport via proton symport (3 H) (periplasm), encoded by WP_083603340.1.
- Succinate [cytosol] + Fumarate [periplasm] <-> Fumarate [cytosol] + Succinate [periplasm]. Succinate:fumarate antiporter (periplasm), encoded by WP_083603340.1.
- 3 H+ [periplasm] + Succinate [periplasm] -> 3 H+ [cytosol] + Succinate [cytosol]. Succintate transport via proton symport (3 H) (periplasm), encoded by WP_083603340.1.
- ATP [cytosol] + H2O [cytosol] + Sn-Glycero-3-phosphoethanolamine [periplasm] -> ADP [cytosol] + Sn-Glycero-3-phosphoethanolamine [cytosol] + H+ [cytosol] + Phosphate [cytosol]. Sn-glycerol-3-phosphoethanolamine transport via ABC system (periplasm), no gene assigned.
- D-Gluconate [periplasm] + H+ [periplasm] <-> D-Gluconate [cytosol] + H+ [cytosol]. D-gluconate transport via proton symport, reversible (periplasm), encoded by WP_073717134.1.
- L-Glutamate [periplasm] + H+ [periplasm] <-> L-Glutamate [cytosol] + H+ [cytosol]. L-glutamate transport via proton symport, reversible (periplasm), encoded by WP_073716084.1.
- Glycine betaine [periplasm] + H+ [periplasm] -> Glycine betaine [cytosol] + H+ [cytosol]. Glycine betaine transport via proton symport (periplasm), encoded by WP_073716584.1.
- Phosphate [cytosol] + Glycerol 3-phosphate [periplasm] -> Glycerol 3-phosphate [cytosol] + Phosphate [periplasm]. Glycerol-3-phosphate : phosphate antiporter (periplasm), encoded by WP_073716359.1.
- Glycerol [cytosol] <-> Glycerol [periplasm]. Glycerol transport via channel (periplasm), spontaneous (no gene).
- Glycine [periplasm] + Sodium [periplasm] -> Glycine [cytosol] + Sodium [cytosol]. Glycine transport in via sodium symport (periplasm), encoded by WP_073716179.1.
- H2O [periplasm] <-> H2O [cytosol]. H2O transport via diffusion (periplasm), spontaneous (no gene).
- H+ [periplasm] + Hexanoate (n-C6:0) [periplasm] <-> H+ [cytosol] + Hexanoate (n-C6:0) [cytosol]. Hexanoate transport via proton symport, reversible (periplasm), no gene assigned.
- 3 H+ [periplasm] + L-Malate [periplasm] -> 3 H+ [cytosol] + L-Malate [cytosol]. Malate transport via proton symport (3 H) (periplasm), encoded by WP_083603340.1.
- H+ [periplasm] + Mn2+ [periplasm] -> H+ [cytosol] + Mn2+ [cytosol]. Manganese (Mn+2) transport in via proton symport (periplasm), encoded by WP_073716182.1 and WP_073716184.1 and WP_073716185.1.
- ATP [cytosol] + H2O [cytosol] + 1,2-didodecanoyl-sn-glycerol 3-phosphate [cytosol] -> ADP [cytosol] + H+ [cytosol] + Phosphate [cytosol] + 1,2-didodecanoyl-sn-glycerol 3-phosphate [periplasm]. Phosphatidate transport via ABC system (n-C12:0, periplasm), encoded by WP_073715722.1.
- ATP [cytosol] + H2O [cytosol] + 1,2-dihexadec-9-enoyl-sn-glycerol 3-phosphate [cytosol] -> ADP [cytosol] + H+ [cytosol] + Phosphate [cytosol] + 1,2-dihexadec-9-enoyl-sn-glycerol 3-phosphate [periplasm]. Phosphatidate transport via ABC system (n-C16:1, periplasm), encoded by WP_073715722.1.
- ATP [cytosol] + H2O [cytosol] + 1,2-dioctadec-11-enoyl-sn-glycerol 3-phosphate [cytosol] -> ADP [cytosol] + H+ [cytosol] + Phosphate [cytosol] + 1,2-dioctadec-11-enoyl-sn-glycerol 3-phosphate [periplasm]. Phosphatidate transport via ABC system (n-C18:1, periplasm), encoded by WP_073715722.1.
- ATP [cytosol] + H2O [cytosol] + Phosphatidylethanolamine (didodecanoyl, n-C12:0) [cytosol] -> ADP [cytosol] + H+ [cytosol] + Phosphate [cytosol] + Phosphatidylethanolamine (didodecanoyl, n-C12:0) [periplasm]. Phosphatidylethanolamine transport via ABC system (n-C12:0, periplasm), encoded by WP_073715722.1.
- ATP [cytosol] + H2O [cytosol] + Phosphatidylethanolamine (ditetradecanoyl, n-C14:0) [cytosol] -> ADP [cytosol] + H+ [cytosol] + Phosphate [cytosol] + Phosphatidylethanolamine (ditetradecanoyl, n-C14:0) [periplasm]. Phosphatidylethanolamine transport via ABC system (n-C14:0, periplasm), encoded by WP_073715722.1.
- ATP [cytosol] + H2O [cytosol] + Phosphatidylethanolamine (ditetradec-7-enoyl, n-C14:1) [cytosol] -> ADP [cytosol] + H+ [cytosol] + Phosphate [cytosol] + Phosphatidylethanolamine (ditetradec-7-enoyl, n-C14:1) [periplasm]. Phosphatidylethanolamine transport via ABC system (n-C14:1, periplasm), encoded by WP_073715722.1.
- ATP [cytosol] + H2O [cytosol] + Phosphatidylethanolamine (dihexadecanoyl, n-C16:0) [cytosol] -> ADP [cytosol] + H+ [cytosol] + Phosphate [cytosol] + Phosphatidylethanolamine (dihexadecanoyl, n-C16:0) [periplasm]. Phosphatidylethanolamine transport via ABC system (n-C16:0, periplasm), encoded by WP_073715722.1.
- ATP [cytosol] + H2O [cytosol] + Phosphatidylethanolamine (dihexadec-9enoyl, n-C16:1) [cytosol] -> ADP [cytosol] + H+ [cytosol] + Phosphate [cytosol] + Phosphatidylethanolamine (dihexadec-9enoyl, n-C16:1) [periplasm]. Phosphatidylethanolamine transport via ABC system (n-C16:1, periplasm), encoded by WP_073715722.1.
- ATP [cytosol] + H2O [cytosol] + Phosphatidylethanolamine (dioctadecanoyl, n-C18:0) [cytosol] -> ADP [cytosol] + H+ [cytosol] + Phosphate [cytosol] + Phosphatidylethanolamine (dioctadecanoyl, n-C18:0) [periplasm]. Phosphatidylethanolamine transport via ABC system (n-C18:0, periplasm), encoded by WP_073715722.1.
- ATP [cytosol] + H2O [cytosol] + Phosphatidylethanolamine (dioctadec-11-enoyl, n-C18:1) [cytosol] -> ADP [cytosol] + H+ [cytosol] + Phosphate [cytosol] + Phosphatidylethanolamine (dioctadec-11-enoyl, n-C18:1) [periplasm]. Phosphatidylethanolamine transport via ABC system (n-C18:1, periplasm), encoded by WP_073715722.1.
- ATP [cytosol] + H2O [cytosol] + Phosphatidylglycerol (didodecanoyl, n-C12:0) [cytosol] -> ADP [cytosol] + H+ [cytosol] + Phosphate [cytosol] + Phosphatidylglycerol (didodecanoyl, n-C12:0) [periplasm]. Phosphatidylglycerol transport via ABC system (n-C12:0, periplasm), encoded by WP_073715722.1.
- ATP [cytosol] + H2O [cytosol] + Phosphatidylglycerol (ditetradecanoyl, n-C14:0) [cytosol] -> ADP [cytosol] + H+ [cytosol] + Phosphate [cytosol] + Phosphatidylglycerol (ditetradecanoyl, n-C14:0) [periplasm]. Phosphatidylglycerol transport via ABC system (n-C14:0, periplasm), encoded by WP_073715722.1.
- ATP [cytosol] + H2O [cytosol] + Phosphatidylglycerol (ditetradec-7-enoyl, n-C14:1) [cytosol] -> ADP [cytosol] + H+ [cytosol] + Phosphate [cytosol] + Phosphatidylglycerol (ditetradec-7-enoyl, n-C14:1) [periplasm]. Phosphatidylglycerol transport via ABC system (n-C14:1, periplasm), encoded by WP_073715722.1.
- ATP [cytosol] + H2O [cytosol] + Phosphatidylglycerol (dihexadecanoyl, n-C16:0) [cytosol] -> ADP [cytosol] + H+ [cytosol] + Phosphate [cytosol] + Phosphatidylglycerol (dihexadecanoyl, n-C16:0) [periplasm]. Phosphatidylglycerol transport via ABC system (n-C16:0, periplasm), encoded by WP_073715722.1.
- ATP [cytosol] + H2O [cytosol] + Phosphatidylglycerol (dihexadec-9-enoyl, n-C16:1) [cytosol] -> ADP [cytosol] + H+ [cytosol] + Phosphate [cytosol] + Phosphatidylglycerol (dihexadec-9-enoyl, n-C16:1) [periplasm]. Phosphatidylglycerol transport via ABC system (n-C16:1, periplasm), encoded by WP_073715722.1.
- ATP [cytosol] + H2O [cytosol] + Phosphatidylglycerol (dioctadecanoyl, n-C18:0) [cytosol] -> ADP [cytosol] + H+ [cytosol] + Phosphate [cytosol] + Phosphatidylglycerol (dioctadecanoyl, n-C18:0) [periplasm]. Phosphatidylglycerol transport via ABC system (n-C18:0, periplasm), encoded by WP_073715722.1.
- ATP [cytosol] + H2O [cytosol] + Phosphatidylglycerol (dioctadec-11-enoyl, n-C18:1) [cytosol] -> ADP [cytosol] + H+ [cytosol] + Phosphate [cytosol] + Phosphatidylglycerol (dioctadec-11-enoyl, n-C18:1) [periplasm]. Phosphatidylglycerol transport via ABC system (n-C18:1, periplasm), encoded by WP_073715722.1.
- ATP [cytosol] + H2O [cytosol] + Phosphatidylglycerophosphate (ditetradec-7-enoyl, n-C14:1) [cytosol] -> ADP [cytosol] + H+ [cytosol] + Phosphate [cytosol] + Phosphatidylglycerophosphate (ditetradec-7-enoyl, n-C14:1) [periplasm]. Phosphatidylglycerophosphate transport via ABC system (n-C14:1, periplasm), encoded by WP_073715722.1.
- ATP [cytosol] + H2O [cytosol] + Phosphatidylglycerophosphate (dihexadecanoyl, n-C16:0) [cytosol] -> ADP [cytosol] + H+ [cytosol] + Phosphate [cytosol] + Phosphatidylglycerophosphate (dihexadecanoyl, n-C16:0) [periplasm]. Phosphatidylglycerophosphate transport via ABC system (n-C16:0, periplasm), encoded by WP_073715722.1.
- ATP [cytosol] + H2O [cytosol] + Protoheme [cytosol] -> ADP [cytosol] + H+ [cytosol] + Phosphate [cytosol] + Protoheme [periplasm]. Protoheme transport via ABC system (periplasm) (EC 3.6.3.41), no gene assigned.
- H+ [periplasm] + L-Proline [periplasm] <-> H+ [cytosol] + L-Proline [cytosol]. L-proline reversible transport via proton symport (periplasm), encoded by WP_073716584.1.
- ATP [cytosol] + H2O [cytosol] + D-Ribose [periplasm] -> ADP [cytosol] + H+ [cytosol] + Phosphate [cytosol] + D-Ribose [cytosol]. D-ribose transport via ABC system (periplasm) (EC 3.6.3.17), encoded by WP_073717389.1.
- ATP [cytosol] + H2O [cytosol] + Salmochelin-S4 [cytosol] -> ADP [cytosol] + H+ [cytosol] + Phosphate [cytosol] + Salmochelin-S4 [periplasm]. Salmochelin S4 transport via ABC system periplasm, encoded by WP_073715723.1.
- H+ [periplasm] + L-Serine [periplasm] <-> H+ [cytosol] + L-Serine [cytosol]. L-serine reversible transport via proton symport (periplasm), encoded by WP_073717043.1.
- H+ [periplasm] + Shikimate [periplasm] -> H+ [cytosol] + Shikimate [cytosol]. Shikimate transport in via proton symport (periplasm), encoded by WP_073717444.1.
- D-tartrate [periplasm] <-> D-tartrate [cytosol]. D Tartrate facilitated transport periplasm, no gene assigned.
- L-Threonine [cytosol] + H+ [periplasm] -> H+ [cytosol] + L-Threonine [periplasm]. L-threonine efflux transport via proton antiport (periplasm), encoded by WP_073716297.1 or WP_073716463.1.
- H+ [periplasm] + Uracil [periplasm] -> H+ [cytosol] + Uracil [cytosol]. Uracil transport in via proton symport (periplasm), encoded by WP_073717303.1.
- H+ [periplasm] + Arsenate [periplasm] <-> Arsenate [cytosol] + H+ [cytosol]. Arsenate reversible transport via symport (periplasm), encoded by WP_073716283.1.
- Arsenate [cytosol] + Sodium [periplasm] -> Sodium [cytosol] + Arsenate [periplasm]. Arsenate transporter via sodium antiport (periplasm), no gene assigned.
- Formate [periplasm] + H+ [periplasm] -> Formate [cytosol] + H+ [cytosol]. Formate transport via proton symport (uptake only, periplasm), encoded by WP_073717431.1.
- Formate [cytosol] -> Formate [periplasm]. Formate transport via diffusion (cytoplasm to periplasm), encoded by WP_073717431.1.
- ATP [cytosol] + Reduced glutathione [cytosol] + H2O [cytosol] -> ADP [cytosol] + H+ [cytosol] + Phosphate [cytosol] + Reduced glutathione [periplasm]. Glutathione export via ABC system (cytoplasm to periplasm), encoded by WP_073717400.1.
- ATP [cytosol] + H2O [cytosol] + Reduced glutathione [periplasm] -> ADP [cytosol] + Reduced glutathione [cytosol] + H+ [cytosol] + Phosphate [cytosol]. Reduced glutathione via ABC system (periplasm), encoded by (WP_073715499.1 and WP_073717086.1 and WP_073717087.1 and WP_083603168.1) or (WP_073715499.1 and WP_073717087.1 and WP_073717175.1 and WP_083603168.1) or (WP_073717087.1 and WP_073717175.1 and WP_073717176.1 and WP_083603168.1).
- H+ [periplasm] + Melibiose [periplasm] -> H+ [cytosol] + Melibiose [cytosol]. Melibiose transport in via symport (periplasm), encoded by WP_073717595.1 or WP_083602872.1.
- Melibiose [cytosol] + H+ [periplasm] -> H+ [cytosol] + Melibiose [periplasm]. Melibiose transport in via antiport (periplasm), no gene assigned.

Genes: WP_073716292.1, WP_073716303.1, WP_073716291.1, WP_073716293.1, WP_073715794.1, WP_073716179.1, WP_083603042.1, WP_073716283.1, WP_083603340.1, WP_073716084.1, WP_083602855.1, WP_073716030.1, WP_073716584.1, WP_083603074.1, WP_073716647.1, WP_073717431.1, WP_073717134.1, WP_073716359.1, WP_073717400.1, WP_073715499.1, WP_073717086.1, WP_073717087.1, WP_083603168.1, WP_073717175.1, WP_073717176.1, WP_073717595.1, WP_083602872.1, WP_073716182.1, WP_073716184.1, WP_073716185.1, WP_073715722.1, WP_073717389.1, WP_073715723.1, WP_073717043.1, WP_073717444.1, WP_073716297.1, WP_073716463.1, WP_073717303.1

Subsystem: Transport, Inner Membrane